MapMan bin: Secondary metabolism > phenolics > flavonoid biosynthesis > chalcones > chalcone synthase activity
Species: Spirodela polyrhiza
Database: MapMan bin assignment (PLAZA 5.0)
Identifier: 9.2.2.2.1
Parent bin: Secondary metabolism > phenolics > flavonoid biosynthesis > chalcones
Child terms with annotated genes: Secondary metabolism > phenolics > flavonoid biosynthesis > chalcones > chalcone synthase activity > chalcone synthase (CHS) (1); Secondary metabolism > phenolics > flavonoid biosynthesis > chalcones > chalcone synthase activity > regulatory substrate adaptor of SCF ubiquitin ligase (KFB-CHS) (1)

Secondary metabolism > phenolics > flavonoid biosynthesis > chalcones > chalcone synthase activity > chalcone synthase (CHS) (1):
Spipo4G0065100

Secondary metabolism > phenolics > flavonoid biosynthesis > chalcones > chalcone synthase activity > regulatory substrate adaptor of SCF ubiquitin ligase (KFB-CHS) (1):
Spipo19G0016400
